A KEGG organism pathway
Organism: Panicum virgatum (switchgrass) (Eukaryotes > Plants > Monocots > Grass family)
Derived from the reference map by orthology, which does not show that the pathway is active here.

Genes
  120649146: shaggy-related protein kinase kappa-like [K03083; EC 2.7.11.26]
  120691605: shaggy-related protein kinase kappa-like [K03083; EC 2.7.11.26]
  120664042: mitogen-activated protein kinase kinase 1-like [K04368; EC 2.7.12.2]
  120673684: mitogen-activated protein kinase kinase 1-like [K04368; EC 2.7.12.2]
  120697241: mitogen-activated protein kinase kinase 1 [K04368; EC 2.7.12.2]
  120707877: mitogen-activated protein kinase kinase 1-like [K04368; EC 2.7.12.2]
  120697072: rac-like GTP-binding protein 1 [K04392]
  120699755: rac-like GTP-binding protein 7 [K04392]
  120703044: rac-like GTP-binding protein 4 isoform X1 [K04392]
  120644694: actin-related protein 2/3 complex subunit 5A-like [K05754]
  120642454: actin-related protein 2/3 complex subunit 2B-like isoform X1 [K05758]
  120673190: actin-related protein 2/3 complex subunit 2A-like [K05758]
  120679228: afadin- and alpha-actinin-binding protein-like isoform X1 [K06085]
  120711885: afadin- and alpha-actinin-binding protein-like isoform X1 [K06085]
  120674051: 3-phosphoinositide-dependent protein kinase 2-like [K06276; EC 2.7.11.1]
  120708819: 3-phosphoinositide-dependent protein kinase 2-like isoform X1 [K06276; EC 2.7.11.1]
  120646834: tubulin alpha-2 chain [K07374]
  120649598: tubulin alpha-3 chain-like [K07374]
  120649912: tubulin alpha-1 chain [K07374]
  120661763: tubulin alpha-3 chain-like [K07374]
  120665400: tubulin alpha-3 chain-like [K07374]
  120689935: tubulin alpha-3 chain [K07374]
  120691443: tubulin alpha-2 chain [K07374]
  120692544: tubulin alpha-3 chain [K07374]
  120698616: tubulin alpha-3 chain [K07374]
  120649564: tubulin beta-7 chain [K07375]
  120650164: tubulin beta-3 chain-like [K07375]
  120654748: tubulin beta chain [K07375]
  120661909: tubulin beta-1 chain-like [K07375]
  120665471: tubulin beta-2 chain-like [K07375]
  120671635: tubulin beta-1 chain [K07375]
  120672615: tubulin beta-4 chain-like [K07375]
  120676315: tubulin beta-5 chain [K07375]
  120688242: tubulin beta-3 chain [K07375]
  120698685: tubulin beta chain-like isoform X1 [K07375]
  120704194: tubulin beta-1 chain-like [K07375]
  120706584: tubulin beta-4 chain [K07375]
  120708398: tubulin beta-4 chain [K07375]
  120655341: dynein light chain LC6, flagellar outer arm-like [K10418]
  120674776: uncharacterized protein LOC120674776 [K10418]
  120683328: uncharacterized protein LOC120683328 [K10418]
  120691371: dynein light chain 1, cytoplasmic-like [K10418]
  120656317: actin-related protein 3 [K18584]

The pathway described above: IgSF CAM signaling - Panicum virgatum (switchgrass)
KEGG pathway pvir04517
